# Nutrient uptake > sulfur assimilation > sulfate assimilation > ATP sulfurylase (APS)

Organism: Sorghum bicolor
Source: MapMan bin assignment (PLAZA 5.0)

Genes assigned to this bin (2):
- LOC8060484 (ATP-sulfurylase 3, chloroplastic)
- LOC8080261 (ATP sulfurylase 2)

Identifier: 25.2.1.1
Parent bin: Nutrient uptake > sulfur assimilation > sulfate assimilation
